Organism: Durio zibethinus
Source: MapMan bin assignment (PLAZA 5.0)

Subgroup 1 (4):
Duzib133G1192, Duzib133G1563, Duzib211G0607, Duzib213G0647

MapMan bin: Cell wall organisation > cell wall proteins > hydroxyproline-rich glycoprotein activities > proline-rich protein activities
Identifier: 21.4.1.2
Parent bin: Cell wall organisation > cell wall proteins > hydroxyproline-rich glycoprotein activities
Child terms with annotated genes: Cell wall organisation > cell wall proteins > hydroxyproline-rich glycoprotein activities > proline-rich protein activities > glycoprotein (4)
